BMID000000141998_fly (Mouse-GEM): Alanine, aspartate and glutamate metabolism
Organism: Drosophila melanogaster
29 reactions and 84 genes.
The model file names no subsystems; reactions are grouped by the subsystem or pathway that their identifiers have in BiGG, VMH, KEGG or MetaCyc, so a group may be only a fragment of its pathway.

1. 1 H2O + 1 2-oxosuccinamate = 1 NH4(+) + 1 oxaloacetate (MNXR5695_i), EC 3.5.1.-, 3.5.1.3
   H2O + 2-oxosuccinamate → oxaloacetate + NH4(+)  (intracellular)
   Genes: Dmel_CG8132_i
   Note: BIOPATH: RXN00537
BRENDA: BS189843
KEGG: R00348
METACYC: L-OXOACET-RXN
MXNREF: MNXR5695
SEED: rxn00254

2. 1 H2O + 1 dioxygen + 1 D-aspartate(1-) = 1 NH4(+) + 1 hydrogen peroxide + 1 oxaloacetate (MNXR1438_i), EC 1.4.3.1, 1.4.3.15
   H2O + dioxygen + D-aspartate(1-) ⇌ oxaloacetate + hydrogen peroxide + NH4(+)  (intracellular)
   Genes: Dmel_CG12338_i or MetaCyc_FBGN0033543_MONOMER_i or MetaCyc_FBGN0031860_MONOMER_i
   Note: BIGG: DASPO1p
BRENDA: BR36873
KEGG: R00359
METACYC: D-ASPARTATE-OXIDASE-RXN
MXNREF: MNXR1438
RHEA: 12512, 12513, 12514, 12515

3. 1 H2O + 1 NAD(+) + 1 L-glutamate = 1 H(+) + 1 NADH(2-) + 1 NH4(+) + 1 2-oxoglutarate (MNXR32818_i), EC 1.4.1.2, 1.4.1.3, 1.4.1.4
   H2O + NAD(+) + L-glutamate ⇌ H(+) + NADH(2-) + 2-oxoglutarate + NH4(+)  (intracellular)
   Genes: Dmel_CG4434_i or Dmel_CG5320_i or Dmel_CG5320_2_i or Dmel_CG9674_i or Dmel_CG9674_2_i
   Note: BIGG: GLUDx, GLUDxi, GLUDxm
BIOPATH: RXN00886
BRENDA: BR36868, BS258930
KEGG: R00243
METACYC: GLUTAMATE-DEHYDROGENASE-RXN
MXNREF: MNXR32818
RHEA: 15133, 15134, 15135, 15136
SEED: rxn00182
UPA: UCR00243, UER00591

4. 1 oxaloacetate + 1 L-glutamate = 1 2-oxoglutarate + 1 L-aspartate(1-) (MNXR32641_i), EC 2.6.1.1
   oxaloacetate + L-glutamate ⇌ 2-oxoglutarate + L-aspartate(1-)  (intracellular)
   Genes: Dmel_CG4233_i or Dmel_CG4233_2_i or Dmel_CG4233_3_i or Dmel_CG8430_i or Dmel_CG8430_2_i or Dmel_CG1640_i or Dmel_CG1640_2_i or MetaCyc_FBGN0001124_MONOMER_i or MetaCyc_FBGN0001125_MONOMER_i
   Note: BIGG: ASPTA, ASPTAm, ASPTAp
BRENDA: BR47671
KEGG: R00355
METACYC: ASPAMINOTRANS-RXN, RXN-13697
MXNREF: MNXR32641
REACTOME: REACT_100368, REACT_100619, REACT_101098, REACT_102229, REACT_103354, REACT_104061, REACT_104365, REACT_104429, REACT_105965, REACT_106583, REACT_107401, REACT_107443, REACT_107885, REACT_108823, REACT_109978, REACT_110378, REACT_110632, REACT_115016, REACT_115018, REACT_115765, REACT_115783, REACT_115863, REACT_115958, REACT_118137, REACT_129227, REACT_137266, REACT_146729, REACT_149329, REACT_152887, REACT_154035, REACT_1558, REACT_1632, REACT_2078, REACT_280, REACT_2894

5. 1 pyruvate + 1 L-glutamate = 1 2-oxoglutarate + 1 L-alanine zwitterion (MNXR32635_i), EC 2.6.1.2
   pyruvate + L-glutamate ⇌ 2-oxoglutarate + L-alanine zwitterion  (intracellular)
   Genes: Dmel_CG1640_i or Dmel_CG1640_2_i or Dmel_CG11241_i or Dmel_CG11241_2_i or Dmel_CG3926_i or Dmel_CG4233_i or Dmel_CG4233_2_i or Dmel_CG4233_3_i or Dmel_CG8430_i or Dmel_CG8430_2_i or MetaCyc_FBGN0001130_MONOMER_i or MetaCyc_FBGN0030478_MONOMER_i
   Note: BIGG: ALATA_L, ALATA_Lm
BRENDA: BR47397
KEGG: R00258
METACYC: ALANINE-AMINOTRANSFERASE-RXN, RXN-13698
MXNREF: MNXR32635
REACTOME: REACT_101406, REACT_101725, REACT_102570, REACT_103424, REACT_104815, REACT_106468, REACT_108178, REACT_110124, REACT_126660, REACT_127290, REACT_127843, REACT_129798, REACT_130644, REACT_132444, REACT_133160, REACT_133945, REACT_134002, REACT_134533, REACT_134795, REACT_135174, REACT_137248, REACT_137319, REACT_137632, REACT_137653, REACT_139471, REACT_140978, REACT_141474, REACT_144197, REACT_144230, REACT_144593, REACT_144887, REACT_144961, REACT_145163, REACT_14

6. 1 H(+) + 1 2-oxoglutarate + 1 L-glutamine zwitterion + 1 NADPH = 1 NADP(+) + 2 L-glutamate (MNXR31609_i), EC 1.4.1.13
   H(+) + NADPH + 2-oxoglutarate + L-glutamine zwitterion → NADP(+) + 2 L-glutamate  (intracellular)
   Genes: Dmel_CG9674_i or Dmel_CG9674_2_i or Dmel_CG4434_i or Dmel_CG5320_i or Dmel_CG5320_2_i or MetaCyc_FBGN0001142_MONOMER_i or MetaCyc_FBGN0036663_MONOMER_i
   Note: BIGG: GLUSy
BIOPATH: RXN00859
BRENDA: BR36861, BS370167
KEGG: R00114
METACYC: GLUTAMATESYN-RXN
MXNREF: MNXR31609
RHEA: 15501, 15502, 15503, 15504
SEED: rxn00085
UPA: UCR00114, UER00689

7. 1 H2O + 1 ATP + 1 L-glutamine zwitterion + 1 L-aspartate(1-) = 1 H(+) + 1 diphosphate(3-) + 1 AMP + 1 L-asparagine zwitterion + 1 L-glutamate (MNXR33036_i), EC 6.3.5.4
   H2O + ATP + L-glutamine zwitterion + L-aspartate(1-) ⇌ H(+) + diphosphate(3-) + AMP + L-glutamate + L-asparagine zwitterion  (intracellular)
   Genes: Dmel_CG33486_i or MetaCyc_FBGN0041607_MONOMER_i or MetaCyc_FBGN0032997_MONOMER_i
   Note: BIGG: ASNS1
BRENDA: BR151, BS369167
KEGG: R00578
METACYC: ASNSYNB-RXN
MXNREF: MNXR33036
REACTOME: REACT_102336, REACT_107530, REACT_277, REACT_30477, REACT_30900, REACT_31824, REACT_31879, REACT_34512, REACT_79980, REACT_80145, REACT_81036, REACT_86665, REACT_91813, REACT_94577, REACT_95520
RHEA: 12228, 12229, 12230, 12231, 24877
SEED: rxn00416, rxn11214
UPA: UCR00578, UER00195

8. 1 H(+) + 1 diphosphate(3-) + 1 AMP + 1 L-asparagine zwitterion = 1 NH4(+) + 1 ATP + 1 L-aspartate(1-) (MNXR844_i), EC 6.3.1.1, 6.3.5.4
   H(+) + diphosphate(3-) + AMP + L-asparagine zwitterion ⇌ ATP + L-aspartate(1-) + NH4(+)  (intracellular)
   Genes: Dmel_CG33486_i or MetaCyc_FBGN0024505_MONOMER_i
   Note: BIGG: ASNS2
BIOPATH: RXN00825
BRENDA: BR93
KEGG: R00483
METACYC: ASNSYNA-RXN
MXNREF: MNXR844
RHEA: 11372, 11373, 11374, 11375
SEED: rxn00340
UPA: UCR00483, UER00194

9. 1 NH4(+) + 1 L-aspartate(1-) = 1 L-asparagine zwitterion + 1 H2O (MNXR842_i), EC 3.5.1.1, 3.5.1.38, 3.5.5.4
   L-aspartate(1-) + NH4(+) ⇌ H2O + L-asparagine zwitterion  (intracellular)
   Genes: Dmel_CG33486_i or MetaCyc_FBGN0029689_MONOMER_i or MetaCyc_FBGN0030653_MONOMER_i or MetaCyc_FBGN0037759_MONOMER_i or MetaCyc_FBGN0036564_MONOMER_i or MetaCyc_FBGN0034371_MONOMER_i
   Note: BIGG: ASNN, ASNNe, ASNNm, ASNNpp
BIOPATH: RXN00310
BRENDA: BR22679
KEGG: R00485
METACYC: ASPARAGHYD-RXN
MXNREF: MNXR842
RHEA: 21016, 21017, 21018, 21019
SEED: rxn00342

10. 1 pyruvate + 1 L-aspartate(1-) = 1 L-alanine zwitterion + 1 oxaloacetate (MNXR14595_i), EC 2.6.1.12
   pyruvate + L-aspartate(1-) ⇌ oxaloacetate + L-alanine zwitterion  (intracellular)
   Genes: Dmel_CG11241_i or Dmel_CG11241_2_i or Dmel_CG1640_i or Dmel_CG1640_2_i or Dmel_CG3926_i
   Note: KEGG: R00400
MXNREF: MNXR14595
SEED: rxn00282

11. 1 4-oxobutanoate + 1 L-alanine zwitterion = 1 4-aminobutanoate + 1 pyruvate (MNXR22781_i), EC 2.6.1.-, 2.6.1.96
   L-alanine zwitterion + 4-oxobutanoate ⇌ pyruvate + 4-aminobutanoate  (intracellular)
   Genes: Dmel_CG7433_i or MetaCyc_FBGN0036927_MONOMER_i
   Note: KEGG: R10178
METACYC: RXN-6902
MXNREF: MNXR22781
RHEA: 32263, 32264, 32265, 32266

12. 1 H(+) + 1 L-glutamate = 1 CO(2) + 1 4-aminobutanoate (MNXR31600_i), EC 4.1.1.15, 4.1.1.19
   H(+) + L-glutamate ⇌ CO(2) + 4-aminobutanoate  (intracellular)
   Genes: Dmel_CG14994_i or Dmel_CG7811_i or MetaCyc_FBGN0004516_MONOMER_i or MetaCyc_FBGN0000153_MONOMER_i
   Note: BIGG: GLUDC
BIOPATH: RXN01408
BRENDA: BR275
KEGG: R00261
METACYC: GLUTDECARBOX-RXN
MXNREF: MNXR31600
RHEA: 17785, 17786, 17787, 17788
SEED: rxn00194

13. 3 H(+) + 1 carbamoyl phosphate(2-) + 2 ADP + 1 phosphate = 1 CO(2) + 1 NH4(+) + 1 H2O + 2 ATP (MNXR6370_i), EC 6.3.4.16
   3 H(+) + 2 ADP + phosphate + carbamoyl phosphate(2-) ⇌ H2O + CO(2) + 2 ATP + NH4(+)  (intracellular)
   Genes: MetaCyc_FBGN0003189_MONOMER_i
   Note: BRENDA: BR137
KEGG: R00149
METACYC: 6.3.4.16-RXN
MXNREF: MNXR6370
RHEA: 10624, 10625, 10626, 10627
SEED: rxn00113

14. 1 H2O + 1 NADP(+) + 1 L-glutamate = 1 H(+) + 1 NH4(+) + 1 2-oxoglutarate + 1 NADPH (MNXR33333_i), EC 1.4.1.13, 1.4.1.2, 1.4.1.3, 1.4.1.4
   H2O + NADP(+) + L-glutamate ⇌ H(+) + NADPH + 2-oxoglutarate + NH4(+)  (intracellular)
   Genes: Dmel_CG4434_i or Dmel_CG5320_i or Dmel_CG5320_2_i or Dmel_CG9674_i or Dmel_CG9674_2_i or MetaCyc_FBGN0001142_MONOMER_i or MetaCyc_FBGN0001098_MONOMER_i or MetaCyc_FBGN0039071_MONOMER_i
   Note: BIGG: GLUDy, GLUDyi, GLUDym
BRENDA: BR36869, BR36869_WOP, BS258934, BS258934_WOP
KEGG: R00248
METACYC: GLUTAMATE-DEHYDROGENASE-NADP+-RXN, GLUTDEHYD-RXN
MXNREF: MNXR33333
REACTOME: REACT_100655, REACT_100656, REACT_104090, REACT_105114, REACT_106901, REACT_109912, REACT_112345, REACT_112437, REACT_114470, REACT_128141, REACT_130072, REACT_136979, REACT_142644, REACT_143951, REACT_145080, REACT_145509, REACT_1896, REACT_28386, REACT_710, REACT_81409, REACT_83762, REACT_83965, REACT_90113, REACT_93428, REACT_94386, REACT_95259
RHEA: 11612, 11613, 11614, 11615
SEED: rxn00184

15. 1 H(+) + 1 NADH(2-) + 1 2-oxoglutarate + 1 L-glutamine zwitterion = 1 NAD(+) + 2 L-glutamate (MNXR31608_i), EC 1.4.1.14
   H(+) + NADH(2-) + 2-oxoglutarate + L-glutamine zwitterion ⇌ NAD(+) + 2 L-glutamate  (intracellular)
   Genes: Dmel_CG9674_i or Dmel_CG9674_2_i or Dmel_CG4434_i or Dmel_CG5320_i or Dmel_CG5320_2_i
   Note: BIGG: GLUSx
BRENDA: BR36862, BS370168
KEGG: R00093
METACYC: GLUTAMATE-SYNTHASE-NADH-RXN
MXNREF: MNXR31608
RHEA: 13753, 13754, 13755, 13756
SEED: rxn00069
UPA: UCR00093, UER00690

16. 1 4-oxobutanoate + 1 L-glutamate = 1 4-aminobutanoate + 1 2-oxoglutarate (MNXR30569_i), EC 2.6.1.19
   L-glutamate + 4-oxobutanoate → 2-oxoglutarate + 4-aminobutanoate  (intracellular)
   Genes: Dmel_CG7433_i or MetaCyc_FBGN0036927_MONOMER_i
   Note: BIGG: ABTA, ABTAr, ABTArm
BRENDA: BR47437
KEGG: R01648
METACYC: GABATRANSAM-RXN
MXNREF: MNXR30569
RHEA: 23352, 23353, 23354, 23355
SEED: rxn01204
UPA: UCR01648, UER00293

17. 1 H2O + 1 L-glutamine zwitterion = 1 NH4(+) + 1 L-glutamate (MNXR32746_i), EC 1.4.1.13, 1.4.7.1, 3.5.1.2, 3.5.1.38, 4.3.3.6, 6.3.5.4, 6.3.5.5
   H2O + L-glutamine zwitterion ⇌ L-glutamate + NH4(+)  (intracellular)
   Genes: Dmel_CG42708_i or Dmel_CG42708_2_i or Dmel_CG42708_3_i or Dmel_CG42708_4_i or Dmel_CG42708_5_i or Dmel_CG42708_6_i or Dmel_CG42708_7_i or Dmel_CG42708_8_i or Dmel_CG1743_i or Dmel_CG1743_2_i or Dmel_CG2718_i or Dmel_CG2718_2_i or MetaCyc_FBGN0033765_MONOMER_i
   Note: BIGG: GLUN, GLUNm, GLUNpp
BIOPATH: RXN00559
BRENDA: BR22683
KEGG: R00256
METACYC: GLUTAMIN-RXN, GLUTAMINASE-ASPARAGIN-ASE-RXN
MXNREF: MNXR32746
REACTOME: REACT_100843, REACT_107816, REACT_145057, REACT_1700, REACT_31712, REACT_40104, REACT_81929, REACT_82434, REACT_84071, REACT_91746, REACT_97500, REACT_98074, REACT_98880
RHEA: 15889, 15890, 15891, 15892
SEED: rxn00189
UPA: UCR00256

18. 1 H2O + 1 L-alanine zwitterion + 1 NAD(+) = 1 H(+) + 1 NADH(2-) + 1 NH4(+) + 1 pyruvate (MNXR621_i), EC 1.4.1.1
   H2O + NAD(+) + L-alanine zwitterion ⇌ H(+) + NADH(2-) + pyruvate + NH4(+)  (intracellular)
   Genes: Dmel_CG11241_i or Dmel_CG11241_2_i or Dmel_CG1640_i or Dmel_CG1640_2_i or Dmel_CG3926_i
   Note: BIGG: ALAD_L
BIOPATH: RXN00578
BRENDA: BR33794, BS232297
KEGG: R00396
METACYC: ALANINE-DEHYDROGENASE-RXN
MXNREF: MNXR621
RHEA: 18405, 18406, 18407, 18408
SEED: rxn00278
UPA: UCR00396, UER00585

19. 2 H(+) + 1 NADH(2-) + 1 succinate(2-) = 1 4-oxobutanoate + 1 H2O + 1 NAD(+) (MNXR4909_i), EC 1.2.1.16, 1.2.1.24
   2 H(+) + NADH(2-) + succinate(2-) → H2O + NAD(+) + 4-oxobutanoate  (intracellular)
   Genes: Dmel_CG4685_i or MetaCyc_FBGN0039349_MONOMER_i
   Note: BIGG: SSALx, SSALxm
BIOPATH: RXN00989
BRENDA: BS189172
KEGG: R00713
METACYC: SUCCINATE-SEMIALDEHYDE-DEHYDROGENASE-RXN
MXNREF: MNXR4909
REACTOME: REACT_126787, REACT_129563, REACT_130632, REACT_131561, REACT_132527, REACT_132695, REACT_133352, REACT_137270, REACT_137967, REACT_140236, REACT_140375, REACT_144863, REACT_145390, REACT_146552, REACT_146727, REACT_155460, REACT_24017, REACT_79075
RHEA: 13217, 13218, 13219, 13220
SEED: rxn00508
UPA: UCR00713, UER01003

20. 2 H2O + 1 (S)-1-pyrroline-5-carboxylate + 1 NAD(+) = 1 H(+) + 1 NADH(2-) + 1 L-glutamate (MNXR32068_i), EC 1.5.1.-, 1.5.1.12
   2 H2O + NAD(+) + (S)-1-pyrroline-5-carboxylate → H(+) + NADH(2-) + L-glutamate  (intracellular)
   Genes: Dmel_CG6661_i or Dmel_CG7145_i or MetaCyc_FBGN0053092_MONOMER_i or MetaCyc_FBGN0036403_MONOMER_i or MetaCyc_FBGN0037138_MONOMER_i
   Note: BIGG: P5CD, P5CDm
BIOPATH: RXN01013
KEGG: R00707
METACYC: PYRROLINECARBDEHYDROG-RXN
MXNREF: MNXR32068
RHEA: 16417, 16418, 16419, 16420
SEED: rxn00503
UPA: UCR00707, UER00374

21. 1 NH4(+) + 1 fumarate(2-) = 1 L-aspartate(1-) (MNXR869_i), EC 3.5.1.38, 4.3.1.1
   fumarate(2-) + NH4(+) ⇌ L-aspartate(1-)  (intracellular)
   Note: BIGG: ASPT
BIOPATH: RXN01537
BRENDA: BR481
KEGG: R00490
METACYC: ASPARTASE-RXN
MXNREF: MNXR869
RHEA: 16601, 16602, 16603, 16604
SEED: rxn00347

22. 1 pyruvate + 1 glycine = 1 L-alanine zwitterion + 1 glyoxylate (MNXR574_i), EC 2.6.1.44
   pyruvate + glycine → L-alanine zwitterion + glyoxylate  (intracellular)
   Genes: Dmel_CG11241_i or Dmel_CG11241_2_i or Dmel_CG3926_i or Dmel_CG1640_i or Dmel_CG1640_2_i or MetaCyc_FBGN0014031_MONOMER_i or MetaCyc_FBGN0036381_MONOMER_i or MetaCyc_FBGN0037186_MONOMER_i
   Note: BIGG: AGT, AGTim, AGTix
BRENDA: BR47693
KEGG: R00369
METACYC: ALANINE--GLYOXYLATE-AMINOTRANSFERASE-RXN
MXNREF: MNXR574
REACTOME: REACT_100442, REACT_103713, REACT_110193, REACT_126483, REACT_126587, REACT_126743, REACT_127443, REACT_129926, REACT_133296, REACT_133536, REACT_135477, REACT_135660, REACT_135672, REACT_136450, REACT_138316, REACT_142634, REACT_144245, REACT_16972, REACT_25087, REACT_80746, REACT_82503, REACT_87027, REACT_87296, REACT_87423, REACT_89772, REACT_89791, REACT_93816, REACT_98489, REACT_99201, REACT_99348
RHEA: 24248, 24249, 24250, 24251
SEED: rxn00272
UPA: UCR00369, UE

23. 1 H(+) + 1 diphosphate(3-) + 1 AMP + 1 (N(omega)-L-arginino)succinate(1-) = 1 L-citrulline zwitterion + 1 ATP + 1 L-aspartate(1-) (MNXR783_i), EC 6.3.4.5
   H(+) + diphosphate(3-) + AMP + (N(omega)-L-arginino)succinate(1-) → ATP + L-aspartate(1-) + L-citrulline zwitterion  (intracellular)
   Genes: Dmel_CG1315_i or MetaCyc_FBGN0026565_MONOMER_i
   Note: BIGG: ARGSS, ARGSSr
BIOPATH: RXN01485
BRENDA: BR142
KEGG: R01954
METACYC: ARGSUCCINSYN-RXN
MXNREF: MNXR783
REACTOME: REACT_102781, REACT_102882, REACT_103570, REACT_110988, REACT_113640, REACT_29799, REACT_31033, REACT_31848, REACT_482, REACT_77511, REACT_78098, REACT_82273, REACT_82607, REACT_93966, REACT_96110, REACT_98246, REACT_99835
RHEA: 10932, 10933, 10934, 10935
SEED: rxn01434
UPA: UCR01954, UER00113, UER00272

24. 2 H2O + 1 (S)-1-pyrroline-5-carboxylate + 1 NADP(+) = 1 H(+) + 1 NADPH + 1 L-glutamate (MNXR32829_i), EC 1.5.1.12
   2 H2O + NADP(+) + (S)-1-pyrroline-5-carboxylate → H(+) + NADPH + L-glutamate  (intracellular)
   Genes: Dmel_CG6661_i or Dmel_CG7145_i
   Note: BIOPATH: RXN00913
BRENDA: BR36889, BR36889_WOP
KEGG: R00708
METACYC: RXN-11632
MXNREF: MNXR32829
RHEA: 24882, 24883, 24884, 24885
SEED: rxn00504

25. 1 L-argininium(1+) + 1 fumarate(2-) = 1 (N(omega)-L-arginino)succinate(1-) (MNXR782_i), EC 4.3.2.1
   fumarate(2-) + L-argininium(1+) → (N(omega)-L-arginino)succinate(1-)  (intracellular)
   Genes: Dmel_CG9510_i or MetaCyc_FBGN0032076_MONOMER_i
   Note: BIGG: ARGSL
BIOPATH: RXN00832
BRENDA: BR3431
KEGG: R01086
METACYC: ARGSUCCINLYA-RXN
MXNREF: MNXR782
REACTOME: REACT_107201, REACT_107341, REACT_107497, REACT_108281, REACT_110613, REACT_113182, REACT_114192, REACT_114884, REACT_115252, REACT_1378, REACT_79360, REACT_79752, REACT_83325, REACT_90867, REACT_92799, REACT_94002, REACT_98490, REACT_98521
RHEA: 24020, 24021, 24022, 24023
SEED: rxn00802
UPA: UCR01086, UER00114, UER00273

26. 1 H(+) + 1 L-glutamine zwitterion + 1 ADP + 1 phosphate = 1 NH4(+) + 1 ATP + 1 L-glutamate (MNXR32767_i), EC 6.3.1.2
   H(+) + ADP + phosphate + L-glutamine zwitterion → ATP + L-glutamate + NH4(+)  (intracellular)
   Genes: Dmel_CG1743_i or Dmel_CG1743_2_i or Dmel_CG2718_i or Dmel_CG2718_2_i or Dmel_CG42708_i or Dmel_CG42708_2_i or Dmel_CG42708_3_i or Dmel_CG42708_4_i or Dmel_CG42708_5_i or Dmel_CG42708_6_i or Dmel_CG42708_7_i or Dmel_CG42708_8_i or MetaCyc_FBGN0001145_MONOMER_i or MetaCyc_FBGN0001142_MONOMER_i or MetaCyc_FBGN0019982_MONOMER_i
   Note: BIGG: GLNS
BIOPATH: RXN00627
BRENDA: BR6443, BS370870
KEGG: R00253
METACYC: GLUTAMINESYN-RXN
MXNREF: MNXR32767
REACTOME: REACT_104940, REACT_107536, REACT_110265, REACT_114174, REACT_1171, REACT_28913, REACT_29344, REACT_39662, REACT_77424, REACT_77661, REACT_85570, REACT_90402, REACT_90408, REACT_92620
RHEA: 16169, 16170, 16171, 16172
SEED: rxn00187
UPA: UCR00253, UER01025

27. 1 H2O + 1 2-oxoglutaramate = 1 NH4(+) + 1 2-oxoglutarate (MNXR5476_i), EC 3.5.1.-, 3.5.1.111, 3.5.1.3, 3.5.1.36
   H2O + 2-oxoglutaramate → 2-oxoglutarate + NH4(+)  (intracellular)
   Genes: Dmel_CG8132_i
   Note: BIOPATH: RXN00137
BRENDA: BS140460
KEGG: R00269
METACYC: RXN-13072
MXNREF: MNXR5476
RHEA: 32963, 32964, 32965, 32966
SEED: rxn00200

28. 1 L-glutamine zwitterion + 1 beta-D-fructofuranose 6-phosphate(2-) = 1 2-ammonio-2-deoxy-D-glucopyranose 6-phosphate(1-) + 1 L-glutamate (MNXR37162_i), EC 2.6.1.16
   beta-D-fructofuranose 6-phosphate(2-) + L-glutamine zwitterion → L-glutamate + 2-ammonio-2-deoxy-D-glucopyranose 6-phosphate(1-)  (intracellular)
   Genes: Dmel_CG12449_i or Dmel_CG12449_2_i or Dmel_CG12449_3_i or Dmel_CG12449_4_i or Dmel_CG12449_5_i or Dmel_CG12449_6_i or Dmel_CG12449_7_i or Dmel_CG12449_8_i or Dmel_CG1345_i or Dmel_CG6957_i or MetaCyc_FBGN0027341_MONOMER_i or MetaCyc_FBGN0039580_MONOMER_i
   Note: BIGG: GF6PTA, GF6PTAr
BIOPATH: RXN00001
BRENDA: BR47674
KEGG: R00768
METACYC: L-GLN-FRUCT-6-P-AMINOTRANS-RXN
MXNREF: MNXR37162
RHEA: 13237, 13238, 13239, 13240
SEED: rxn00555
UPA: UCR00768, UER00528

29. 2 H(+) + 1 succinate(2-) + 1 NADPH = 1 4-oxobutanoate + 1 H2O + 1 NADP(+) (MNXR4910_i), EC 1.2.1.16, 1.2.1.79
   2 H(+) + NADPH + succinate(2-) → H2O + NADP(+) + 4-oxobutanoate  (intracellular)
   Genes: Dmel_CG4685_i
   Note: BIGG: SSALy, SSALyr
BIOPATH: RXN01513
BRENDA: BR29388, BR29388_WOP
KEGG: R00714
METACYC: RXN0-5293, SUCCSEMIALDDEHYDROG-RXN
MXNREF: MNXR4910
RHEA: 13213, 13214, 13215, 13216
SEED: rxn00509
UPA: UCR00714, UER01004